# Predicted complex CYP1A2-CYP2B6-PGRMC1
Organism: Homo sapiens
Complex Portal accession: CPX-16887

Components:
PGRMC1 (Membrane-associated progesterone receptor component 1, UniProt O00264)
CYP1A2 (Cytochrome P450 1A2, UniProt P05177)
CYP2B6 (Cytochrome P450 2B6, UniProt P20813)

hu.MAP: huMAP3_02035.1
Evidence: machine learning method evidence used in automatic assertion (ECO:0008004)